RNA processing > RNA chaperone activities > RNA chaperone (LA/IRP2)
Vaccinium macrocarpon, MapMan bin assignment (PLAZA 5.0)

Identifier: 16.7.3
Parent bin: RNA processing > RNA chaperone activities

Genes assigned to this bin (1):
- vmacro11077
